Pathway: Oxidative phosphorylation - Tachysurus vachellii
KEGG pathway tvc00190
Organism: Tachysurus vachellii (Eukaryotes > Animals > Fishes > Siluriformes)
The steps and any description are KEGG's general ones. This genome's genes are matched to them by orthology.
Class: Metabolism > Energy metabolism

Reactions:
* Succinate + Quinone => Fumarate + Hydroquinone. Quinone + Succinate <=> Hydroquinone + Fumarate (R02164, EC 1.3.5.1). Catalysed by succinate dehydrogenase (ubiquinone) flavoprotein subunit: sdha (132842957); succinate dehydrogenase (ubiquinone) iron-sulfur subunit: sdhb (132838051); succinate dehydrogenase (ubiquinone) cytochrome b560 subunit: sdhc (132847079); succinate dehydrogenase (ubiquinone) membrane anchor subunit: sdhdb (132857848).
* Ubiquinone + NADH + H+ => Ubiquinol + NAD+. Ubiquinone + NADH + H+ + 4 H+ <=> Ubiquinol + NAD+ + 4 H+ (R11945, EC 7.1.1.2). Catalysed by NADH-ubiquinone oxidoreductase chain 1: ND1 (10079799), 132858793; NADH-ubiquinone oxidoreductase chain 2: ND2 (10079787), 132858794; NADH-ubiquinone oxidoreductase chain 3: ND3 (10079793); NADH-ubiquinone oxidoreductase chain 4: ND4 (10079795), 132858792; NADH-ubiquinone oxidoreductase chain 4L: ND4L (10079794); NADH-ubiquinone oxidoreductase chain 5: ND5 (10079796), 132858791; NADH-ubiquinone oxidoreductase chain 6: ND6 (10079797); NADH dehydrogenase (ubiquinone) Fe-S protein 1: ndufs1 (132844820); NADH dehydrogenase (ubiquinone) Fe-S protein 2: ndufs2 (132848517); NADH dehydrogenase (ubiquinone) Fe-S protein 3: ndufs3 (132838699); NADH dehydrogenase (ubiquinone) Fe-S protein 7: ndufs7 (132852164); NADH dehydrogenase (ubiquinone) Fe-S protein 8: ndufs8a (132847573); NADH dehydrogenase (ubiquinone) flavoprotein 1: ndufv1 (132842879); NADH dehydrogenase (ubiquinone) flavoprotein 2: ndufv2 (132846053).
* Ubiquinone + Succinate <=> Ubiquinol + Fumarate (R13223, EC 1.3.5.1). Catalysed by succinate dehydrogenase (ubiquinone) flavoprotein subunit: sdha; succinate dehydrogenase (ubiquinone) iron-sulfur subunit: sdhb.

Other genes on the map:
* uqcrfs1 (132838909): cytochrome b-c1 complex subunit Rieske, mitochondrial [K00411; EC 7.1.1.8]
* CYTB (10079798): ubiquinol-cytochrome c reductase cytochrome b subunit [K00412]
* 132858795: ubiquinol-cytochrome c reductase cytochrome b subunit [K00412]
* uqcrc1 (132844495): ubiquinol-cytochrome c reductase core subunit 1 [K00414]
* uqcrc2b (132840342): ubiquinol-cytochrome c reductase core subunit 2 [K00415]
* uqcrb (132837489): ubiquinol-cytochrome c reductase subunit 7 [K00417]
* uqcrq (132856345): ubiquinol-cytochrome c reductase subunit 8 [K00418]
* uqcr10 (132860336): ubiquinol-cytochrome c reductase subunit 9 [K00419]
* uqcr11 (132845570): ubiquinol-cytochrome c reductase subunit 10 [K00420]
* ppa1b (132847329): inorganic pyrophosphatase [K01507; EC 3.6.1.1]
* ppa2 (132847741): inorganic pyrophosphatase 2, mitochondrial [K01507; EC 3.6.1.1]
* ppa1a (132859288): inorganic pyrophosphatase 2, mitochondrial [K01507; EC 3.6.1.1]
* 132840464: potassium-transporting ATPase alpha chain 1 [K01542; EC 7.2.2.19]
* 132839271: potassium-transporting ATPase subunit beta-like [K01543; EC 7.2.2.19]
* ATP8 (10079790): F-type H+-transporting ATPase subunit 8 [K02125]
* ATP6 (10079791): F-type H+-transporting ATPase subunit a [K02126]
* 132858796: F-type H+-transporting ATPase subunit a [K02126]
* atp5pb (132853957): F-type H+-transporting ATPase subunit b [K02127]
* atp5mc3b (132844971): F-type H+-transporting ATPase subunit c [K02128]
* atp5mc3a (132850231): F-type H+-transporting ATPase subunit c [K02128]
* atp5mc1 (132861197): F-type H+-transporting ATPase subunit c [K02128]
* atp5mf (132864277): F-type H+-transporting ATPase subunit f [K02130]
* atp5pf (132839285): F-type H+-transporting ATPase subunit 6 [K02131]
* atp5f1a (132859643): F-type H+-transporting ATPase subunit alpha [K02132]
* atp5f1b (132851612): ATP synthase subunit beta, mitochondrial [K02133; EC 7.1.2.2]
* atp5f1d (132852844): F-type H+-transporting ATPase subunit delta [K02134]
* atp5f1e (132843998): F-type H+-transporting ATPase subunit epsilon [K02135]
* atp5f1c (132859397): F-type H+-transporting ATPase subunit gamma [K02136]
* atp5po (132849986): F-type H+-transporting ATPase subunit O [K02137]
* atp5pd (132861452): F-type H+-transporting ATPase subunit d [K02138]
* atp5mg (132841133): F-type H+-transporting ATPase subunit g [K02140]
* atp6v1h (132848435): V-type proton ATPase subunit H [K02144]
* atp6v1ab (132840227): V-type proton ATPase catalytic subunit A [K02145; EC 7.1.2.2]
* atp6v0d1 (132838852): V-type proton ATPase subunit d 1 [K02146]
* atp6v1b2a (132852106): V-type proton ATPase subunit B, kidney isoform [K02147]
* atp6v1b2b (132863434): V-type proton ATPase subunit B, brain isoform [K02147]
* atp6v1c1a (132840274): V-type H+-transporting ATPase subunit C [K02148]
* atp6v1c1b (132842815): V-type H+-transporting ATPase subunit C [K02148]
* atp6v1c2 (132852225): V-type H+-transporting ATPase subunit C [K02148]
* atp6v1d (132843168): V-type H+-transporting ATPase subunit D [K02149]
* atp6v1e1a (132855635): V-type H+-transporting ATPase subunit E [K02150]
* atp6v1e1b (132859218): V-type H+-transporting ATPase subunit E [K02150]
* atp6v1f (132858945): V-type H+-transporting ATPase subunit F [K02151]
* atp6v1g1 (132841259): V-type H+-transporting ATPase subunit G [K02152]
* atp6v0e2 (132847644): V-type H+-transporting ATPase subunit e [K02153]
* atp6v0e1 (132857140): V-type H+-transporting ATPase subunit e [K02153]
* si:ch73-173p19.2 (132840087): V-type proton ATPase 116 kDa subunit a 1 [K02154]
* atp6v0a1b (132840396): V-type proton ATPase 116 kDa subunit a isoform X1 [K02154]
* atp6v0a2b (132854517): V-type proton ATPase 116 kDa subunit a [K02154]
* tcirg1b (132855502): T cell immune regulator 1, ATPase H+ transporting V0 subunit a3b [K02154]
* atp6v0a1a (132860717): V-type proton ATPase 116 kDa subunit a isoform X1 [K02154]
* atp6v0a2a (132863085): V-type proton ATPase 116 kDa subunit a 2 isoform X1 [K02154]
* atp6v0cb (132845470): ATPase H+ transporting V0 subunit cb [K02155]
* atp6v0ca (132861013): ATPase H+ transporting V0 subunit ca [K02155]
* COX1 (10079788): cytochrome c oxidase subunit I [K02256; EC 7.1.1.9]
* cox10 (132862663): protoheme IX farnesyltransferase, mitochondrial [K02257; EC 2.5.1.141]
* cox11 (132864193): cytochrome c oxidase assembly protein subunit 11 [K02258]
* cox15 (132841809): cytochrome c oxidase assembly protein COX15 homolog [K02259; EC 1.17.99.9]
* 132850055: cytochrome c oxidase assembly protein subunit 17 [K02260]
* COX2 (10079789): cytochrome c oxidase subunit 2 [K02261]
* COX3 (10079792): cytochrome c oxidase subunit 3 [K02262]
* 132840496: cytochrome c oxidase subunit 4 isoform 1, mitochondrial [K02263]
* 132851576: cytochrome c oxidase subunit 5A, mitochondrial-like [K02264]
* 132856888: cytochrome c oxidase subunit 5A, mitochondrial [K02264]
* 132863124: cytochrome c oxidase subunit 5b [K02265]
* 132845488: cytochrome c oxidase subunit 6B1 [K02267]
* 132844701: cytochrome c oxidase subunit 6c [K02268]
* 132843156: cytochrome c oxidase subunit 7A2, mitochondrial [K02270]
* cox7a2l (132847120): cytochrome c oxidase subunit 7A-related protein, mitochondrial [K02270]
* 132859880: cytochrome c oxidase subunit 7b [K02271]
* 132854667: cytochrome c oxidase subunit 7c [K02272]
* si:dkey-85n7.8 (132842263): cytochrome c oxidase subunit 8 [K02273]
* 132856254: cytochrome c oxidase subunit 8 [K02273]
* 132859549: cytochrome c oxidase subunit 8 [K02273]
* atp6v0b (132848357): V-type proton ATPase 21 kDa proteolipid subunit [K03661]
* atp6ap1a (132862699): ATPase H+ transporting accessory protein 1a [K03662]
* atp6ap1b (132862797): V-type proton ATPase subunit S1b [K03662]
* ndufs4 (132854663): NADH dehydrogenase (ubiquinone) Fe-S protein 4 [K03937]
* ndufs5 (132864102): NADH dehydrogenase (ubiquinone) Fe-S protein 5 [K03938]
* ndufs6 (132842194): NADH dehydrogenase (ubiquinone) Fe-S protein 6 [K03939]
* ndufa1 (132856384): NADH dehydrogenase (ubiquinone) 1 alpha subcomplex subunit 1 [K03945]
* ndufa2 (132859855): NADH dehydrogenase (ubiquinone) 1 alpha subcomplex subunit 2 [K03946]
* ndufa3 (132846386): NADH dehydrogenase (ubiquinone) 1 alpha subcomplex subunit 3 [K03947]
* ndufa4l2a (132853525): NADH dehydrogenase (ubiquinone) 1 alpha subcomplex subunit 4 [K03948]
* coxfa4b (132860024): NADH dehydrogenase (ubiquinone) 1 alpha subcomplex subunit 4 [K03948]
* coxfa4a (132861400): NADH dehydrogenase (ubiquinone) 1 alpha subcomplex subunit 4 [K03948]
* ndufa5 (132859256): NADH dehydrogenase (ubiquinone) 1 alpha subcomplex subunit 5 [K03949]
* ndufa6 (132842502): NADH dehydrogenase (ubiquinone) 1 alpha subcomplex subunit 6 [K03950]
* ndufa7 (132853551): NADH dehydrogenase (ubiquinone) 1 alpha subcomplex subunit 7 [K03951]
* ndufa8 (132863517): NADH dehydrogenase (ubiquinone) 1 alpha subcomplex subunit 8 [K03952]
* ndufa9a (132856176): NADH dehydrogenase (ubiquinone) 1 alpha subcomplex subunit 9 [K03953]
* ndufa10 (132850522): NADH dehydrogenase (ubiquinone) 1 alpha subcomplex subunit 10 [K03954]
* ndufab1a (132839184): NADH dehydrogenase (ubiquinone) 1 alpha/beta subcomplex 1, acyl-carrier protein [K03955]
* ndufab1b (132861482): NADH dehydrogenase (ubiquinone) 1 alpha/beta subcomplex 1, acyl-carrier protein [K03955]
* ndufa11 (132841850): NADH dehydrogenase (ubiquinone) 1 alpha subcomplex subunit 11 [K03956]
* ndufb2 (132859103): NADH dehydrogenase (ubiquinone) 1 beta subcomplex subunit 2 [K03958]
* ndufb3 (132850417): NADH dehydrogenase (ubiquinone) 1 beta subcomplex subunit 3 [K03959]
* ndufb4 (132840578): NADH dehydrogenase (ubiquinone) 1 beta subcomplex subunit 4 [K03960]
* ndufb5 (132844341): NADH dehydrogenase (ubiquinone) 1 beta subcomplex subunit 5 [K03961]
* ndufb6 (132846759): NADH dehydrogenase (ubiquinone) 1 beta subcomplex subunit 6 [K03962]
* ndufb7 (132839550): NADH dehydrogenase (ubiquinone) 1 beta subcomplex subunit 7 [K03963]
* ndufb8 (132861233): NADH dehydrogenase (ubiquinone) 1 beta subcomplex subunit 8 [K03964]
* ndufb9 (132856577): NADH dehydrogenase (ubiquinone) 1 beta subcomplex subunit 9 [K03965]
* ndufb10 (132861124): NADH dehydrogenase (ubiquinone) 1 beta subcomplex subunit 10 [K03966]
* ndufc1 (132855681): NADH dehydrogenase (ubiquinone) 1 subunit C1 [K03967]
* ndufc2 (132858276): NADH dehydrogenase (ubiquinone) 1 subunit C2 [K03968]
* 132844973: cytochrome c [K08738]
* ndufb11 (132853206): NADH dehydrogenase (ubiquinone) 1 beta subcomplex subunit 11 [K11351]
* ndufa12 (132859357): NADH dehydrogenase (ubiquinone) 1 alpha subcomplex subunit 12 [K11352]
* ndufa13 (132860757): NADH dehydrogenase (ubiquinone) 1 alpha subcomplex subunit 13 [K11353]
* lhpp (132861977): phospholysine phosphohistidine inorganic pyrophosphate phosphatase [K11725; EC 3.6.1.1, 3.1.3.-]

Modules complete in this genome:
* NADH:ubiquinone oxidoreductase, mitochondria (M00142)
* NADH dehydrogenase (ubiquinone) Fe-S protein/flavoprotein complex, mitochondria (M00143)
* NADH dehydrogenase (ubiquinone) 1 alpha subcomplex (M00146)
* Succinate dehydrogenase (ubiquinone) (M00148)
* Cytochrome bc1 complex respiratory unit (M00151)
* V-type ATPase, eukaryotes (M00160)
